# glycerol kinase deficiency pathway

Organism: Rattus rattus
Source: Rat Genome Database Pathway Ontology annotations
Evidence codes: ISO sequence orthology

A rare metabolic disease due to alterations in the glycerol metabolic pathway resulting from defects in the glycerol kinase enzyme.

Genes annotated directly: ISO from SMPDB (12):
- Glyctk (glycerate kinase)
- Akr1b1 (aldo-keto reductase family 1 member B)
- Dgka (diacylglycerol kinase alpha)
- Gpam (glycerol-3-phosphate acyltransferase, mitochondrial)
- Plpp1 (phospholipid phosphatase 1)
- Gpd1 (glycerol-3-phosphate dehydrogenase 1)
- Gk (glycerol kinase)
- Agpat1 (1-acylglycerol-3-phosphate O-acyltransferase 1)
- Plpp2 (phospholipid phosphatase 2)
- Gpd2 (glycerol-3-phosphate dehydrogenase 2)
- Lpl (lipoprotein lipase)
- Lipc (lipase C, hepatic type)

Identifier: PW:0002018
Synonyms: GK deficiency pathway; GKD pathway; hyperglycerolemia disease pathway; hyperglycerolemia pathway
Parent terms: is a inborn error of carbohydrate metabolism pathway
